L-methionine biosynthesis via salvage pathway in Gilliamella apis

Class: Amino-acid biosynthesis. Proteins placed by automatic annotation (unreviewed entries).

Sub-pathway: S-methyl-5-thio-alpha-D-ribose 1-phosphate from S-methyl-5'-thioadenosine (hydrolase route)
Step 1 of 2: adenosylhomocysteine nucleosidase (EC 3.2.2.9); methylthioadenosine nucleosidase (EC 3.2.2.16). Genes: mtnN (DKK78_06290, A0A2V4DPS9)
  S-methyl-5'-thioadenosine + H2O = 5-(methylsulfanyl)-D-ribose + adenine [RHEA:13617]
  S-adenosyl-L-homocysteine + H2O = S-(5-deoxy-D-ribos-5-yl)-L-homocysteine + adenine [RHEA:17805]
  5'-deoxyadenosine + H2O = 5-deoxy-D-ribose + adenine [RHEA:29859]
